MapMan bin: Lipid metabolism > sphingolipid metabolism > ceramide biosynthesis > serine C-palmitoyltransferase activity
Species: Cucumis sativus
Database: MapMan bin assignment (MapMan store resource 536)
Identifier: 5.4.1.1
Parent bin: Lipid metabolism > sphingolipid metabolism > ceramide biosynthesis
Child terms with annotated genes: Lipid metabolism > sphingolipid metabolism > ceramide biosynthesis > serine C-palmitoyltransferase activity > serine C-palmitoyltransferase complex (3); Lipid metabolism > sphingolipid metabolism > ceramide biosynthesis > serine C-palmitoyltransferase activity > regulatory protein (ORM) (1)

Lipid metabolism > sphingolipid metabolism > ceramide biosynthesis > serine C-palmitoyltransferase activity > serine C-palmitoyltransferase complex (3):
csav3_1g000200 csav3_2g026490 csav3_5g038690

Lipid metabolism > sphingolipid metabolism > ceramide biosynthesis > serine C-palmitoyltransferase activity > regulatory protein (ORM) (1):
- csav3_3g007890
